Organism: Halopseudomonas yangmingensis. Proteins placed by automatic annotation (unreviewed entries).

Member: aconitate hydratase (EC 4.2.1.3); 2-methylisocitrate dehydratase (EC 4.2.1.99). Genes: SAMN05216217_10423 (A0A1I4Q8M5)
  citrate = D-threo-isocitrate [RHEA:10336]
  (2S,3R)-3-hydroxybutane-1,2,3-tricarboxylate = 2-methyl-cis-aconitate + H2O [RHEA:17941]
Member: methylisocitrate lyase (EC 4.1.3.30). Genes: prpB (SAMN05216217_10745, A0A1I4RLD6)
  (2S,3R)-3-hydroxybutane-1,2,3-tricarboxylate = pyruvate + succinate [RHEA:16809]

Pathway: propanoate degradation (organic acid metabolism) in Halopseudomonas yangmingensis.
